Tetrahydrofolate interconversion in Streptococcus troglodytae

Class: One-carbon metabolism. Proteins placed by automatic annotation (unreviewed entries).

Member: formate--tetrahydrofolate ligase (EC 6.3.4.3). Genes: fthS (SRT_09640, A0A1L7LJ32)
  (6S)-5,6,7,8-tetrahydrofolate + formate + ATP = (6R)-10-formyltetrahydrofolate + ADP + phosphate [RHEA:20221]
Member: methenyltetrahydrofolate cyclohydrolase (EC 3.5.4.9); methylenetetrahydrofolate dehydrogenase (NADP(+)) (EC 1.5.1.5). Genes: folD (SRT_15480, A0A1L7LKW8)
  (6R)-5,10-methenyltetrahydrofolate + H2O = (6R)-10-formyltetrahydrofolate + H(+) [RHEA:23700]
  (6R)-5,10-methylene-5,6,7,8-tetrahydrofolate + NADP(+) = (6R)-5,10-methenyltetrahydrofolate + NADPH [RHEA:22812]
Other members. Genes: SRT_12720 (A0A1L7LK05)
